Organism: Metarhizium hybridum. Proteins placed by automatic annotation (unreviewed entries).

Sub-pathway: myo-inositol from D-glucose 6-phosphate
Step 1 of 2: inositol-3-phosphate synthase (EC 5.5.1.4). Genes: MAN_01268 (A0A0B4GUJ8)
  D-glucose 6-phosphate = 1D-myo-inositol 3-phosphate [RHEA:10716]
Step 2 of 2: inositol-phosphate phosphatase (EC 3.1.3.25). Genes: MAN_08576 (A0A0B4F230), MAN_05286 (A0A0B4FCW3)
  a myo-inositol phosphate + H2O = myo-inositol + phosphate [RHEA:24056]

Pathway: myo-inositol biosynthesis (polyol metabolism) in Metarhizium hybridum.
